A KEGG organism pathway
Organism: Staphylococcus saprophyticus (Prokaryotes > Bacteria > Bacilli > Staphylococcus)
Genes are placed on KEGG's reference pathway by orthology. The organism may not use every step.

Reaction sequence 1:
Step 1: Dimethylallyl diphosphate + Isopentenyl diphosphate => Geranyl diphosphate. Dimethylallyl diphosphate + Isopentenyl diphosphate <=> Diphosphate + Geranyl diphosphate (R01658, EC 2.5.1.1). Catalysed by geranylgeranyl diphosphate synthase, type II: SSP1233.
Step 2: Geranyl diphosphate + Isopentenyl diphosphate => trans,trans-Farnesyl diphosphate. Geranyl diphosphate + Isopentenyl diphosphate <=> Diphosphate + trans,trans-Farnesyl diphosphate (R02003, EC 2.5.1.10). Catalysed by geranylgeranyl diphosphate synthase, type II: SSP1233.
Step 3: trans,trans-Farnesyl diphosphate + Isopentenyl diphosphate => Geranylgeranyl diphosphate. trans,trans-Farnesyl diphosphate + Isopentenyl diphosphate <=> Diphosphate + Geranylgeranyl diphosphate (R02061, EC 2.5.1.29). Catalysed by geranylgeranyl diphosphate synthase, type II: SSP1233.

Reaction sequence 2 (genes listed for only part of it):
Step 1: Acetyl-CoA <=> Acetoacetyl-CoA. 2 Acetyl-CoA <=> CoA + Acetoacetyl-CoA (R00238, EC 2.3.1.9). Catalysed by acetyl-CoA C-acetyltransferase: SSP0325, SSP2145.
Step 2: Acetoacetyl-CoA + Acetyl-CoA => (S)-3-Hydroxy-3-methylglutaryl-CoA. (S)-3-Hydroxy-3-methylglutaryl-CoA + CoA <=> Acetyl-CoA + H2O + Acetoacetyl-CoA (R01978, EC 2.3.3.10). Catalysed by hydroxymethylglutaryl-CoA synthase: SSP0324.
Step 3: (S)-3-Hydroxy-3-methylglutaryl-CoA => (R)-Mevalonate. Reaction R02082. No gene is listed for this step.
Step 4: (R)-Mevalonate => (R)-5-Phosphomevalonate. ATP + (R)-Mevalonate <=> ADP + (R)-5-Phosphomevalonate (R02245, EC 2.7.1.36). Catalysed by mevalonate kinase: SSP2122.
Step 5: (R)-5-Phosphomevalonate => (R)-5-Diphosphomevalonate. ATP + (R)-5-Phosphomevalonate <=> ADP + (R)-5-Diphosphomevalonate (R03245, EC 2.7.4.2). Catalysed by phosphomevalonate kinase: SSP2120.
Step 6: (R)-5-Diphosphomevalonate => Isopentenyl diphosphate. ATP + (R)-5-Diphosphomevalonate <=> ADP + Orthophosphate + Isopentenyl diphosphate + CO2 (R01121, EC 4.1.1.33). Catalysed by diphosphomevalonate decarboxylase: SSP2121.
Step 7: Isopentenyl diphosphate <=> Dimethylallyl diphosphate (R01123, EC 5.3.3.2). Catalysed by isopentenyl-diphosphate Delta-isomerase: SSP0556.

Further reactions:
- (S)-3-Hydroxy-3-methylglutaryl-CoA <=> (R)-Mevalonate. (R)-Mevalonate + CoA + 2 NAD+ <=> (S)-3-Hydroxy-3-methylglutaryl-CoA + 2 NADH + 2 H+ (R02081, EC 1.1.1.88). Catalysed by hydroxymethylglutaryl-CoA reductase: SSP0326.
- 4-(Cytidine 5'-diphospho)-2-C-methyl-D-erythritol => 2-Phospho-4-(cytidine 5'-diphospho)-2-C-methyl-D-erythritol. 4-(Cytidine 5'-diphospho)-2-C-methyl-D-erythritol + ATP <=> 2-Phospho-4-(cytidine 5'-diphospho)-2-C-methyl-D-erythritol + ADP (R05634, EC 2.7.1.148). Catalysed by 4-diphosphocytidyl-2-C-methyl-D-erythritol kinase: SSP2261.
- trans,trans-Farnesyl diphosphate => di-trans,poly-cis-Undecaprenyl diphosphate. trans,trans-Farnesyl diphosphate + 8 Isopentenyl diphosphate <=> di-trans,poly-cis-Undecaprenyl diphosphate + 8 Diphosphate (R06447, EC 2.5.1.31). Catalysed by undecaprenyl diphosphate synthase: SSP1508.
- trans,trans-Farnesyl diphosphate => all-trans-Heptaprenyl diphosphate. trans,trans-Farnesyl diphosphate + 4 Isopentenyl diphosphate <=> all-trans-Heptaprenyl diphosphate + 4 Diphosphate (R09247, EC 2.5.1.30). Catalysed by heptaprenyl diphosphate synthase component 1: SSP1274; heptaprenyl diphosphate synthase component 2: SSP1276.

Name of this pathway: Terpenoid backbone biosynthesis - Staphylococcus saprophyticus
KEGG pathway ssp00900
Class: Metabolism > Metabolism of terpenoids and polyketides

Terpenoids, also known as isoprenoids, are a large class of natural products consisting of isoprene (C5) units. There are two biosynthetic pathways, the mevalonate pathway and the non-mevalonate pathway or the MEP/DOXP pathway, for the terpenoid building blocks: isopentenyl diphosphate (IPP) and dimethylallyl diphosphate (DMAPP). The action of prenyltransferases then generates higher-order building blocks: geranyl diphosphate (GPP), farsenyl diphosphate (FPP), and geranylgeranyl diphosphate (GGPP), which are the precursors of monoterpenoids (C10), sesquiterpenoids (C15), and diterpenoids (C20), respectively. Condensation of these building blocks gives rise to the precursors of sterols (C30) and carotenoids (C40). The MEP/DOXP pathway is absent in higher animals and fungi, but in green plants the MEP/DOXP and mevalonate pathways co-exist in separate cellular compartments. The MEP/DOXP pathway, operating in the plastids, is responsible for the formation of essential oil monoterpenes and linalyl acetate, some sesquiterpenes, diterpenes, and carotenoids and phytol. The mevalonate pathway, operating in the cytosol, gives rise to triterpenes, sterols, and most sesquiterpenes.

Modules complete in this genome:
- C10-C20 isoprenoid biosynthesis, bacteria (M00364)
